Organism: Sequoiadendron giganteum
Source: MapMan bin assignment (PLAZA 5.0)

Genes assigned to this bin (1):
- SEGI_15698

MapMan bin: Coenzyme metabolism > iron-sulfur cluster assembly machinery > plastidial SUF system > transfer phase > scaffold protein (SUF-A)
Identifier: 7.11.1.2.1
Parent bin: Coenzyme metabolism > iron-sulfur cluster assembly machinery > plastidial SUF system > transfer phase
